Hexose metabolism in Streptomyces cellostaticus

Class: Carbohydrate metabolism. Proteins placed by automatic annotation (unreviewed entries).

Member: aldose 1-epimerase (EC 5.1.3.3). Genes: AQI88_07165 (A0A101NQU9), AQI88_07075 (A0A124HDI5)
  alpha-D-glucose = beta-D-glucose [RHEA:10264]
